# Efferocytosis - Microbacterium albipurpureum
KEGG pathway malp04148
Organism: Microbacterium albipurpureum (Prokaryotes > Bacteria > Actinomycetota > Microbacterium)
Derived from the reference map by orthology, which does not show that the pathway is active here.
Class: Cellular Processes > Transport and catabolism

[Genes]
- QSU92_14690: arginase family protein [K01476; EC 3.5.3.1]
- QSU92_13005: type III PLP-dependent enzyme [K01581; EC 4.1.1.17]
